Organism: Homo sapiens
Evidence: text mining, prediction, high-throughput screens or automatic expansion of pathway diagrams; not curated as such by hand

Text-mined or predicted regulation:
- Transcription factors without a cited paper, each regulates transcription of [this gene product]: CEBPA, CTCF, E2F1, EGR1, FOS, SOX2, SPI1, STAT1, TP53 [PAZAR, DoRothEA confidence D]; PBX3, TAF1 [ENCODE-proximal]

Intercellular roles and location: intracellular

Target: CHCHD7
Identifier: Q9BUK0
Protein name: Coiled-coil-helix-coiled-coil-helix domain-containing protein 7